Organism: Gambusia affinis. Proteins placed by automatic annotation (unreviewed entries).

Sub-pathway: xanthine from guanine
Step 1 of 1: guanine deaminase (EC 3.5.4.3). Genes: CCH79_00006845 (A0A315VC60)
  guanine + H2O + H(+) = xanthine + NH4(+) [RHEA:14665]

Pathway: guanine degradation (purine metabolism) in Gambusia affinis.
